Hexose metabolism in Lophotis ruficrista

Class: Carbohydrate metabolism. Proteins placed by automatic annotation (unreviewed entries).

Member: aldose 1-epimerase (EC 5.1.3.3). Genes: Galm (LOPRUF_R07110, A0A7K8KEV8)
  alpha-D-glucose = beta-D-glucose [RHEA:10264]
  alpha-D-galactose = beta-D-galactose [RHEA:28675]
Member: hexokinase (EC 2.7.1.1); glucokinase (EC 2.7.1.2). Genes: Hk1_0 (LOPRUF_R13265, A0A7K8JYP8), Hk1_1 (LOPRUF_R13271, A0A7K8K038), Hk2_1 (LOPRUF_R05258, A0A7K8KD75), Gck (LOPRUF_R04178, A0A7K8KIE5)
  D-glucose + ATP = D-glucose 6-phosphate + ADP + H(+) [RHEA:17825]
  a D-hexose + ATP = a D-hexose 6-phosphate + ADP + H(+) [RHEA:22740]
  D-fructose + ATP = D-fructose 6-phosphate + ADP + H(+) [RHEA:16125]
Member: hexokinase (EC 2.7.1.1); glucokinase (EC 2.7.1.2). Genes: Hk2_0 (LOPRUF_R01748, A0A7K8JRN5)
  D-glucose + ATP = D-glucose 6-phosphate + ADP + H(+) [RHEA:17825]
  a D-hexose + ATP = a D-hexose 6-phosphate + ADP + H(+) [RHEA:22740]
  D-fructose + ATP = D-fructose 6-phosphate + ADP + H(+) [RHEA:16125]
  D-mannose + ATP = D-mannose 6-phosphate + ADP + H(+) [RHEA:11028]
